AGORA2 Pseudomonas aeruginosa MPAO1 P2: Cholesterol metabolism
Organism: Pseudomonas aeruginosa MPAO1 P2
4 reactions and 3 genes.
Reactions are grouped by the subsystem they have in other AGORA2 strains.

- Dimethylallyl diphosphate + Isopentenyl diphosphate -> Geranyl diphosphate + Diphosphate in the cytoplasm. Dimethylallyltranstransferase (EC 2.5.1.1), encoded by unknown gene and O1Q_RS48700 and unknown genes.
- Geranyl diphosphate + Isopentenyl diphosphate -> Farnesyl diphosphate + Diphosphate in the cytoplasm. Geranyltranstransferase (EC 2.5.1.10), encoded by (unknown gene and O1Q_RS48700 and unknown genes or O1Q_RS48700.
- Farnesyl diphosphate + Isopentenyl diphosphate -> Diphosphate + trans,trans,cis-Geranylgeranyl diphosphate in the cytoplasm. Farnesyltranstransferase (Trans, Trans, Cis-Geranylgeranyl Diphosphate-Generating) (EC 2.5.1.-), encoded by O1Q_RS33125.
- lanosterol -> (S)-2,3-epoxysqualene in the cytoplasm. (S)-2,3-epoxysqualene synthase (EC 5.4.99.7), encoded by O1Q_RS55345.

Genes: O1Q_RS48700, O1Q_RS33125, O1Q_RS55345